A KEGG organism pathway
Organism: Sphingomonas panacisoli (Prokaryotes > Bacteria > Alphaproteobacteria > Sphingomonas)
Derived from the reference map by orthology, which does not show that the pathway is active here.
Only part of this genome's gene assignments is listed here.

[Reactions]
  Delta7-Avenasterol => 5-Dehydroavenasterol. Delta7-Avenasterol + 2 Ferrocytochrome b5 + Oxygen + 2 H+ <=> 5-Dehydroavenasterol + 2 Ferricytochrome b5 + 2 H2O (R07486, EC 1.14.19.20). Catalysed by Delta7-sterol 5-desaturase: FPZ24_16825.
  Episterol => 5-Dehydroepisterol. Episterol + 2 Ferrocytochrome b5 + Oxygen + 2 H+ <=> 5-Dehydroepisterol + 2 Ferricytochrome b5 + 2 H2O (R07491, EC 1.14.19.20). Catalysed by Delta7-sterol 5-desaturase: FPZ24_16825.
  Lathosterol => 7-Dehydrocholesterol. Lathosterol + 2 Ferrocytochrome b5 + Oxygen + 2 H+ <=> 7-Dehydrocholesterol + 2 Ferricytochrome b5 + 2 H2O (R07215, EC 1.14.19.20). Catalysed by Delta7-sterol 5-desaturase: FPZ24_16825.
  Episterol => 5,7,24(28)-Ergostatrienol. Episterol + 2 Ferrocytochrome b5 + Oxygen + 2 H+ <=> 5,7,24(28)-Ergostatrienol + 2 Ferricytochrome b5 + 2 H2O (R07505). Catalysed by Delta7-sterol 5-desaturase: FPZ24_16825.

The pathway described above: Steroid biosynthesis - Sphingomonas panacisoli
KEGG pathway spai00100
Class: Metabolism > Lipid metabolism
